L-valine degradation in Pavo cristatus

Class: Amino-acid degradation. Proteins placed by automatic annotation (unreviewed entries).

Member: 3-hydroxyisobutyrate dehydrogenase (EC 1.1.1.31). Genes: ENSPSTG00000010302.1 (A0A8C9FEH2)
  3-hydroxy-2-methylpropanoate + NAD(+) = 2-methyl-3-oxopropanoate + NADH + H(+) [RHEA:17681]
Member: 3-hydroxyisobutyryl-CoA hydrolase (EC 3.1.2.4). Genes: ENSPSTG00000012475.1 (A0A8C9FL13)
  3-hydroxy-2-methylpropanoyl-CoA + H2O = 3-hydroxy-2-methylpropanoate + CoA + H(+) [RHEA:20888]
